One subsystem of EMBL GEMs Actinomyces ruminicola KPR 7B, a genome-scale metabolic model of Actinomyces ruminicola KPR 7B: 3 reactions and 3 genes.
The model file names no subsystems; reactions are grouped by the subsystem or pathway that their identifiers have in BiGG, VMH, KEGG or MetaCyc, so a group may be only a fragment of its pathway.

1. Glutamate Decarboxylase, EC 4.1.1.15
   L-Glutamate + H+ => 4-Aminobutanoate + CO2  (cytosol)
   Genes: WP_092610972.1

2. Glutamate dehydrogenase (NADP), EC 1.4.1.4
   L-Glutamate + H2O + NADP+ <=> 2-Oxoglutarate + H+ + NADPH + Ammonium  (cytosol)
   Genes: WP_092610564.1

3. Glutaminase, EC 6.3.5.5
   L-Glutamine + H2O => L-Glutamate + Ammonium  (periplasm)
   Genes: WP_092609509.1

Genes: WP_092610972.1, WP_092610564.1, WP_092609509.1

Subsystem: Glutamate metabolism